Pathway: Galactose metabolism - Periweissella cryptocerci
KEGG pathway wei00052
Organism: Periweissella cryptocerci (Prokaryotes > Bacteria > Bacilli > Periweissella)
Derived from the reference map by orthology, which does not show that the pathway is active here.
Only part of this genome's gene assignments is listed here.
Class: Metabolism > Carbohydrate metabolism

## UDP-Galf biosynthesis, UDP-Glc => UDP-Galf (module M01004, complete in this genome)
1. UDP-glucose <=> UDP-alpha-D-galactose (R00291, EC 5.1.3.2). Catalysed by UDP-glucose 4-epimerase: galE (EQG49_08845).
2. UDP-alpha-D-galactose <=> UDP-alpha-D-galactofuranose (R00505, EC 5.4.99.9). Catalysed by UDP-galactopyranose mutase: glf (EQG49_03555).

## Further reactions
* D-Galactose <=> alpha-D-Galactose (R10619, EC 5.1.3.3). Catalysed by aldose 1-epimerase: EQG49_07640, EQG49_09855.
* alpha-D-Glucose <=> alpha-D-Glucose 6-phosphate. ATP + alpha-D-Glucose <=> ADP + alpha-D-Glucose 6-phosphate (R01786, EC 2.7.1.2). Catalysed by glucokinase: EQG49_02035.
* D-Glucose 1-phosphate <=> UDP-glucose. UTP + D-Glucose 1-phosphate <=> Diphosphate + UDP-glucose (R00289, EC 2.7.7.9). Catalysed by UTP--glucose-1-phosphate uridylyltransferase: galU (EQG49_05170).
* D-Glucose 1-phosphate <=> alpha-D-Glucose 6-phosphate (R00959, EC 5.4.2.2). Catalysed by phosphoglucomutase: EQG49_05135.

## Modules complete in this genome
* UDP-Galf biosynthesis, UDP-Glc => UDP-Galf (M01004)
